# Protein homeostasis > ubiquitin-proteasome system > ubiquitin-fold protein conjugation > Cullin-based ubiquitylation complexes > SKP1-CUL1-FBX (SCF) E3 ubiquitin ligase complexes > F-BOX substrate adaptor activities > substrate adaptor (RAE-like)

Organism: Solanum lycopersicum
Source: MapMan bin assignment (PLAZA 5.0)

Genes assigned to this bin (2):
- Solyc01g099970.4
- LOC101243752 (F-box/LRR-repeat protein 3)

Identifier: 19.2.2.8.1.4.4
Parent bin: Protein homeostasis > ubiquitin-proteasome system > ubiquitin-fold protein conjugation > Cullin-based ubiquitylation complexes > SKP1-CUL1-FBX (SCF) E3 ubiquitin ligase complexes > F-BOX substrate adaptor activities
